A KEGG organism pathway
Organism: Ovis canadensis (bighorn sheep) (Eukaryotes > Animals > Mammals > Artiodactyla)
Derived from the reference map by orthology, which does not show that the pathway is active here.
Only part of this genome's gene assignments is listed here.

Interactions and regulation (reference wiring, genes placed by orthology):
Thromboxane A2 activates TBXA2R.
TBXA2R activates GNA13 and GNAQ.
GNA13 activates ARHGEF1/ARHGEF12.
ARHGEF1/ARHGEF12 activates RHOA.
RHOA activates ROCK1/ROCK2.
ROCK1/ROCK2 activates PPP1CC group (PPP1CC, PPP1CA, PPP1CB, PPP1R12A) by phosphorylation.
GNAQ activates PLCB1 group (PLCB1, PLCB4, PLCB3, PLCB2).
PLCB1 group activates D-myo-Inositol 1,4,5-trisphosphate and Diacylglycerol.
D-myo-Inositol 1,4,5-trisphosphate activates ITPR1/ITPR2.
Diacylglycerol activates PRKCI and RASGRP2.
RASGRP2 activates RAP1B.
RASGRP2 indirectly activates PLA2G4A group (PLA2G4A, PLA2G4E, PLA2G4F, PLA2G4D, PLA2G4B).
PLA2G4A group activates Arachidonate.
PRKCI activates RAP1B.
F2 activates F2R/F2RL3.
F2R/F2RL3 activates GNA13 and GNAQ.
STIM1 indirectly activates 138422626 [ORAI1].
ADP activates P2RY1 and P2RY12.
P2RY1 activates GNAQ.
P2RY12 activates GNAI2/GNAI3/GNAI1.
GNAI2/GNAI3/GNAI1 activates PIK3CG/PIK3R6/PIK3R5.
GNAI2/GNAI3/GNAI1 inhibits ADCY1 group (ADCY1, ADCY2, ADCY3, ADCY4, ADCY5, ADCY6, ADCY7, ADCY8, ADCY9).
ADCY1 group activates 3',5'-Cyclic AMP.
3',5'-Cyclic AMP inhibits ITPR1/ITPR2.
3',5'-Cyclic AMP activates PRKACA/PRKACB.
PRKACA/PRKACB activates VASP by phosphorylation.
VASP activates ACTG1/ACTB.
ACTG1/ACTB activates ITGA2B/ITGB3.
ITGA2B/ITGB3 activates GNA13.
ITGA2B/ITGB3 binds FGA/FGB/FGG.
GNA13 activates SRC.
SRC activates ARHGAP35 by phosphorylation.
ARHGAP35 inhibits RHOA.
Calcium cation activates MYLK2 group (MYLK2, MYLK3, MYLK, MYLK4) and RASGRP2.
COL1A1/COL1A2 activates GP6 and ITGA2/ITGB1.
GP6 binds LYN and FYN.
ITGA2/ITGB1 activates PIK3CD group (PIK3CD, PIK3CA, PIK3CB, PIK3R1, PIK3R2, PIK3R3).
PIK3CD group indirectly activates the complex of BTK + PLCG2 and AKT3/AKT2/AKT1.
AKT3/AKT2/AKT1 activates NOS3 by phosphorylation.
NOS3 activates Nitric oxide.
Nitric oxide activates GUCY1A2 group (GUCY1A2, GUCY1A1, GUCY1B1, 138446500 [GUCY1B]).
GUCY1A2 group activates 3',5'-Cyclic GMP.
3',5'-Cyclic GMP activates PRKG1/PRKG2.
PRKG1/PRKG2 activates MAPK13/MAPK11/MAPK12.
MAPK13/MAPK11/MAPK12 activates MAPK1/MAPK3.
MAPK1/MAPK3 indirectly activates PLA2G4A group.
Prostaglandin I2 activates PTGIR.
PTGIR activates GNAS/138417600 [GNAS].
GNAS/138417600 [GNAS] activates ADCY1 group.
Phosphatidylinositol-3,4,5-trisphosphate activates RASGRP2 and AKT3/AKT2/AKT1.
SYK activates PLCG2.
PLCG2 activates D-myo-Inositol 1,4,5-trisphosphate and Diacylglycerol.
VWF activates the complex of GP1BA + GP1BB + GP9 + GP5.
The complex of GP1BA + GP1BB + GP9 + GP5 binds LYN.
The complex of GP1BA + GP1BB + GP9 + GP5 activates PIK3CD group.
PTGS1 activates Prostaglandin H2 and Prostaglandin G2.
TBXAS1 activates Thromboxane A2.

Genes:
PTGS1 (138435445): prostaglandin-endoperoxide synthase 1 [K00509; EC 1.14.99.1]
MYLK2 (138417630): myosin-light-chain kinase [K00907; EC 2.7.11.18]
MYLK3 (138418417): myosin-light-chain kinase [K00907; EC 2.7.11.18]
MYLK (138421269): myosin-light-chain kinase [K00907; EC 2.7.11.18]
MYLK4 (138425740): myosin-light-chain kinase [K00907; EC 2.7.11.18]
PIK3CD (138416502): phosphatidylinositol-4,5-bisphosphate 3-kinase catalytic subunit alpha/beta/delta [K00922; EC 2.7.1.153]
PIK3CA (138423491): phosphatidylinositol-4,5-bisphosphate 3-kinase catalytic subunit alpha/beta/delta [K00922; EC 2.7.1.153]
PIK3CB (138425832): phosphatidylinositol-4,5-bisphosphate 3-kinase catalytic subunit alpha/beta/delta [K00922; EC 2.7.1.153]
F2 (138421368): coagulation factor II (thrombin) [K01313; EC 3.4.21.5]
TBXAS1 (138439556): thromboxane-A synthase [K01832; EC 5.3.99.5]
PIK3R1 (138421834): phosphoinositide-3-kinase regulatory subunit alpha/beta/delta [K02649]
PIK3R2 (138440105): phosphoinositide-3-kinase regulatory subunit alpha/beta/delta [K02649]
PIK3R3 (138440360): phosphoinositide-3-kinase regulatory subunit alpha/beta/delta [K02649]
VWF (138437880): von Willebrand factor [K03900]
FGA (138422139): fibrinogen alpha chain [K03903]
FGB (138422141): fibrinogen beta chain [K03904]
FGG (138422142): fibrinogen gamma chain [K03905]
F2R (138444271): coagulation factor II (thrombin) receptor [K03914]
F2RL3 (138440147): coagulation factor II (thrombin) receptor-like 3 [K04236]
PTGIR (138418202): prostacyclin receptor [K04263]
TBXA2R (138440275): thromboxane A2 receptor [K04264]
P2RY1 (138435623): P2Y purinoceptor 1 [K04270]
P2RY12 (138435683): P2Y purinoceptor 12 [K04298]
PRKACA (138440826): protein kinase A [K04345; EC 2.7.11.11]
PRKACB (138443585): protein kinase A [K04345; EC 2.7.11.11]
MAPK1 (138422868): mitogen-activated protein kinase 1/3 [K04371; EC 2.7.11.24]
MAPK3 (138428981): mitogen-activated protein kinase 1/3 [K04371; EC 2.7.11.24]
MAPK13 (138425840): p38 MAP kinase [K04441; EC 2.7.11.24]
MAPK11 (138436199): p38 MAP kinase [K04441; EC 2.7.11.24]
MAPK12 (138436200): p38 MAP kinase [K04441; EC 2.7.11.24]
AKT3 (138416431): RAC serine/threonine-protein kinase [K04456; EC 2.7.11.1]
AKT2 (138418135): RAC serine/threonine-protein kinase [K04456; EC 2.7.11.1]
AKT1 (138423522): RAC serine/threonine-protein kinase [K04456; EC 2.7.11.1]
RHOA (138424876): Ras homolog gene family, member A [K04513]
ROCK1 (138428290): Rho-associated protein kinase 1 [K04514; EC 2.7.11.39]
GNAI2 (138424379): guanine nucleotide-binding protein G(i) subunit alpha [K04630]
GNAI3 (138432154): guanine nucleotide-binding protein G(i) subunit alpha [K04630]
GNAI1 (138439242): guanine nucleotide-binding protein G(i) subunit alpha [K04630]
GNAS (138417599): guanine nucleotide-binding protein G(s) subunit alpha [K04632]
138417600: guanine nucleotide-binding protein G(s) subunit alpha [K04632]
GNAQ (138433510): guanine nucleotide-binding protein G(q) subunit alpha [K04634]
GNA13 (138414595): guanine nucleotide-binding protein subunit alpha-13 [K04639]
ITPR1 (138424611): inositol 1,4,5-triphosphate receptor type 1 [K04958]
ITPR2 (138437716): inositol 1,4,5-triphosphate receptor type 2 [K04959]
ACTG1 (138414465): actin beta/gamma 1 [K05692]
ACTB (138428999): actin beta/gamma 1 [K05692]
FYN (138444729): tyrosine-protein kinase Fyn [K05703; EC 2.7.10.2]
SRC (138417162): tyrosine-protein kinase Src [K05704; EC 2.7.10.2]
ITGB1 (138417377): integrin beta 1 [K05719]
ARHGAP35 (138418215): glucocorticoid receptor DNA-binding factor 1 [K05732]
LYN (138445770): tyrosine-protein kinase Lyn [K05854; EC 2.7.10.2]
SYK (138433286): spleen tyrosine kinase [K05855; EC 2.7.10.2]
PLCB1 (138416905): phosphatidylinositol phospholipase C, beta [K05858; EC 3.1.4.11]
PLCB4 (138416907): phosphatidylinositol phospholipase C, beta [K05858; EC 3.1.4.11]
PLCB3 (138426985): phosphatidylinositol phospholipase C, beta [K05858; EC 3.1.4.11]
PLCB2 (138443504): phosphatidylinositol phospholipase C, beta [K05858; EC 3.1.4.11]
PLCG2 (138419681): phosphatidylinositol phospholipase C, gamma-2 [K05859; EC 3.1.4.11]
PRKCI (138435386): atypical protein kinase C iota type [K06069; EC 2.7.11.13]
COL1A1 (138415063): collagen type I alpha [K06236]
COL1A2 (138439133): collagen type I alpha [K06236]
GP5 (138422401): platelet glycoprotein V [K06260]
GP1BA (138447404): platelet glycoprotein Ib alpha chain [K06261]
GP1BB (138422939): platelet glycoprotein Ib beta chain [K06262]
GP9 (138424323): platelet glycoprotein IX [K06263]
GP6 (138419312): platelet glycoprotein VI [K06264]
PPP1CC (138422653): serine/threonine-protein phosphatase PP1 catalytic subunit [K06269; EC 3.1.3.16]
PPP1CA (138426817): serine/threonine-protein phosphatase PP1 catalytic subunit [K06269; EC 3.1.3.16]
PPP1CB (138436762): serine/threonine-protein phosphatase PP1 catalytic subunit [K06269; EC 3.1.3.16]
PPP1R12A (138437219): protein phosphatase 1 regulatory subunit 12A [K06270]
VASP (138418172): vasodilator-stimulated phosphoprotein [K06274]
ITGA2B (138414360): integrin alpha 2B [K06476]
ITGA2 (138422020): integrin alpha 2 [K06481]
ITGB3 (138414369): integrin beta 3 [K06493]
BTK (138930576): Bruton agammaglobulinemia tyrosine kinase [K07370; EC 2.7.10.2]
PRKG1 (138427831): cGMP-dependent protein kinase 1 [K07376; EC 2.7.11.12]
ARHGEF12 (138421301): Rho guanine nucleotide exchange factor 12 [K07532]
RAP1B (138437412): Ras-related protein Rap-1B [K07836]
ADCY1 (138438866): adenylate cyclase 1 [K08041; EC 4.6.1.1]
ADCY2 (138421786): adenylate cyclase 2 [K08042; EC 4.6.1.1]
ADCY3 (138436714): adenylate cyclase 3 [K08043; EC 4.6.1.1]
ADCY4 (138443374): adenylate cyclase 4 [K08044; EC 4.6.1.1]
ADCY5 (138421320): adenylate cyclase 5 [K08045; EC 4.6.1.1]
ADCY6 (138435803): adenylate cyclase 6 [K08046; EC 4.6.1.1]
ADCY7 (138418442): adenylate cyclase 7 [K08047; EC 4.6.1.1]
ADCY8 (138446174): adenylate cyclase 8 [K08048; EC 4.6.1.1]
ADCY9 (138429305): adenylate cyclase 9 [K08049; EC 4.6.1.1]
SNAP23 (138443533): synaptosomal-associated protein 23 [K08508]
VAMP8 (138436872): vesicle-associated membrane protein 8 [K08512]
GUCY1A2 (138421111): guanylate cyclase soluble subunit alpha [K12318; EC 4.6.1.2]
GUCY1A1 (138422429): guanylate cyclase soluble subunit alpha [K12318; EC 4.6.1.2]
GUCY1B1 (138422428): guanylate cyclase soluble subunit beta [K12319; EC 4.6.1.2]
138446500: guanylate cyclase soluble subunit beta [K12319; EC 4.6.1.2]
ARHGEF1 (138418907): Rho guanine nucleotide exchange factor 1 [K12330]
RASGRP2 (138427008): RAS guanyl-releasing protein 2 [K12361]
NOS3 (138438973): nitric-oxide synthase, endothelial [K13242; EC 1.14.13.39]
138422626: calcium release-activated calcium channel protein 1 [K16056]
STIM1 (138420319): stromal interaction molecule 1 [K16059]
PLA2G4A (138415731): cytosolic phospholipase A2 [K16342; EC 3.1.1.4]
PLA2G4E (138443523): cytosolic phospholipase A2 [K16342; EC 3.1.1.4]
PLA2G4F (138443536): cytosolic phospholipase A2 [K16342; EC 3.1.1.4]
PLA2G4D (138444219): cytosolic phospholipase A2 [K16342; EC 3.1.1.4]
PLA2G4B (138444390): cytosolic phospholipase A2 [K16342; EC 3.1.1.4]
ROCK2 (138436673): Rho-associated protein kinase 2 [K17388; EC 2.7.11.39]
PRKG2 (138442180): cGMP-dependent protein kinase 2 [K19477; EC 2.7.11.12]
PIK3CG (138439268): phosphatidylinositol-4,5-bisphosphate 3-kinase catalytic subunit gamma [K21289; EC 2.7.1.153]
PIK3R6 (138414972): phosphoinositide-3-kinase regulatory subunit 5/6 [K21290]
PIK3R5 (138447508): phosphoinositide-3-kinase regulatory subunit 5/6 [K21290]

Name of this pathway: Platelet activation - Ovis canadensis (bighorn sheep)
KEGG pathway ocan04611
Class: Organismal Systems > Immune system
